MapMan bin: Cell cycle organisation > mitosis and meiosis > chromosome segregation > kinetochore proteins > kinetochore assembly protein (CENP-C)
Species: Fragaria vesca
Database: MapMan bin assignment (PLAZA 5.0)
Identifier: 13.3.2.3.1
Parent bin: Cell cycle organisation > mitosis and meiosis > chromosome segregation > kinetochore proteins

Genes assigned to this bin (1):
- FvH4_6g30920
